N(7)-methylguanine-tRNA biosynthesis in Aliiroseovarius sediminilitoris

Class: tRNA modification. Proteins placed by automatic annotation (unreviewed entries).

Member: tRNA (guanine(46)-N(7))-methyltransferase (EC 2.1.1.33). Genes: trmB (SAMN05444851_0802, A0A1I0NFS0)
  guanosine(46) in tRNA + S-adenosyl-L-methionine = N(7)-methylguanosine(46) in tRNA + S-adenosyl-L-homocysteine [RHEA:42708]
